# Tryptophan metabolism - Bombus impatiens (common eastern bumble bee)
KEGG pathway bim00380
Organism: Bombus impatiens (common eastern bumble bee) (Eukaryotes > Animals > Insects > Hymenoptera)
The steps and any description are KEGG's general ones. This genome's genes are matched to them by orthology.
Class: Metabolism > Amino acid metabolism

[Melatonin biosynthesis, animals, tryptophan => serotonin => melatonin (module M00037, partly present)]
Step 1: L-Tryptophan => 5-Hydroxy-L-tryptophan. Tetrahydrobiopterin + L-Tryptophan + Oxygen <=> 5-Hydroxy-L-tryptophan + Dihydrobiopterin + H2O (R01814, EC 1.14.16.4). Catalysed by tryptophan 5-monooxygenase: Trhn (100742465).
Step 2: 5-Hydroxy-L-tryptophan => Serotonin. 5-Hydroxy-L-tryptophan <=> Serotonin + CO2 (R02701, EC 4.1.1.28). Catalysed by aromatic-L-amino-acid/L-tryptophan decarboxylase: 100740106, Ddc (100740350).
Step 3: Serotonin => N-Acetylserotonin. Reaction R02911. No gene is listed for this step.
Step 4: N-Acetylserotonin => Melatonin. Reaction R03130. No gene is listed for this step.

[Further reactions]
- L-Tryptophan => L-Formylkynurenine. L-Tryptophan + Oxygen <=> L-Formylkynurenine (R00678, EC 1.13.11.11). Catalysed by tryptophan 2,3-dioxygenase: vermilion (100750126).
- L-Formylkynurenine => L-Kynurenine. L-Formylkynurenine + H2O <=> Formate + L-Kynurenine (R01959, EC 3.5.1.9). Catalysed by arylformamidase: KFase (100744961).
- L-Kynurenine => 3-Hydroxy-L-kynurenine. L-Kynurenine + Oxygen + NADPH + H+ <=> 3-Hydroxy-L-kynurenine + NADP+ + H2O (R01960, EC 1.14.13.9). Catalysed by kynurenine 3-monooxygenase: cn (100741109).
- L-Tryptophan => Tryptamine. L-Tryptophan <=> Tryptamine + CO2 (R00685, EC 4.1.1.105, 4.1.1.28). Catalysed by aromatic-L-amino-acid/L-tryptophan decarboxylase: 100740106, Ddc.
- 3-Hydroxyanthranilate => Cinnavalininate. 2 3-Hydroxyanthranilate + 4 Oxygen <=> Cinnavalininate + 2 Superoxide + 2 Hydrogen peroxide + 2 H+ (R02670, EC 1.11.1.6). Catalysed by catalase: Cat (100744315).
- Indole-3-acetaldehyde => Indole-3-acetate. Indole-3-acetaldehyde + NAD+ + H2O <=> Indole-3-acetate + NADH + H+ (R02678, EC 1.2.1.3). Catalysed by aldehyde dehydrogenase (NAD+): Aldh (100741713), 100743044; aldehyde dehydrogenase family 7 member A1: Aldh7A1 (100747121).
- Formylanthranilate => Anthranilate. Formylanthranilate + H2O <=> Formate + Anthranilate (R00988, EC 3.5.1.9). Catalysed by arylformamidase: KFase.
- L-Kynurenine => 4-(2-Aminophenyl)-2,4-dioxobutanoate. L-Kynurenine + 2-Oxoglutarate <=> 4-(2-Aminophenyl)-2,4-dioxobutanoate + L-Glutamate (R01956, EC 2.6.1.7). Catalysed by kynurenine---oxoglutarate transaminase / cysteine-S-conjugate beta-lyase / glutamine---phenylpyruvate transaminase: Kyat (100744283); kynurenine/2-aminoadipate aminotransferase: 100741457, 100749289.
- 3-Hydroxy-L-kynurenine => 4-(2-Amino-3-hydroxyphenyl)-2,4-dioxobutanoate. 3-Hydroxy-L-kynurenine + 2-Oxoglutarate <=> 4-(2-Amino-3-hydroxyphenyl)-2,4-dioxobutanoate + L-Glutamate (R04171, EC 2.6.1.7). Catalysed by kynurenine---oxoglutarate transaminase / cysteine-S-conjugate beta-lyase / glutamine---phenylpyruvate transaminase: Kyat; kynurenine/2-aminoadipate aminotransferase: 100741457, 100749289.
- 2-Oxoadipate => Glutaryl-CoA. 2-Oxoadipate + CoA + NAD+ <=> Glutaryl-CoA + CO2 + NADH + H+ (R01933, EC 1.2.1.-). Catalysed by dihydrolipoyl dehydrogenase: 100744422; 2-oxoglutarate dehydrogenase E2 component (dihydrolipoamide succinyltransferase): 100742145; 2-oxoadipate dehydrogenase E1 component: 100746454.
- Glutaryl-CoA => Crotonoyl-CoA. Glutaryl-CoA + Electron-transferring flavoprotein <=> Crotonoyl-CoA + Reduced electron-transferring flavoprotein + CO2 (R02488, EC 1.3.8.6). Catalysed by glutaryl-CoA dehydrogenase: 100740118.
- Crotonoyl-CoA => (S)-3-Hydroxybutanoyl-CoA. (S)-3-Hydroxybutanoyl-CoA <=> Crotonoyl-CoA + H2O (R03026, EC 4.2.1.17). Catalysed by enoyl-CoA hydratase: Echs1 (100746130); enoyl-CoA hydratase / long-chain 3-hydroxyacyl-CoA dehydrogenase: Mtpalpha (100741897).
- Acetoacetyl-CoA => Acetyl-CoA. 2 Acetyl-CoA <=> CoA + Acetoacetyl-CoA (R00238, EC 2.3.1.9). Catalysed by acetyl-CoA C-acetyltransferase: Acat1 (100741150), Acat2 (100747910).
- 5-Hydroxy-N-formylkynurenine => 5-Hydroxykynurenine. 5-Hydroxy-N-formylkynurenine + H2O <=> 5-Hydroxykynurenine + Formate (R04911, EC 3.5.1.9). Catalysed by arylformamidase: KFase.
- 5-Hydroxykynurenine => 5-Hydroxykynurenamine. 5-Hydroxykynurenamine + CO2 <=> 5-Hydroxykynurenine (R04909, EC 4.1.1.28). Catalysed by aromatic-L-amino-acid/L-tryptophan decarboxylase: 100740106, Ddc.
- 5-Hydroxyindoleacetaldehyde => 5-Hydroxyindoleacetate. 5-Hydroxyindoleacetaldehyde + NAD+ + H2O <=> 5-Hydroxyindoleacetate + H+ + NADH (R04903, EC 1.2.1.3). Catalysed by aldehyde dehydrogenase (NAD+): Aldh, 100743044; aldehyde dehydrogenase family 7 member A1: Aldh7A1.
